Organism: Thermoplasmatales archaeon BRNA1, genome GCA_000350305.1 (Thermoplasmatota); 2 of 8 orthologous groups of one pathway present.

- UbiE, Ubiquinone/menaquinone biosynthesis C-methylase UbiE/MenG (COG2226): TALC_00403 (AGI47408.1, 161 aa), TALC_00894 (AGI47889.1, 487 aa), TALC_00982 (AGI47975.1, 198 aa), TALC_01106 (AGI48095.1, 251 aa)
- BioB, Biotin synthase (COG0502; EC 2.8.1.6): TALC_00159 (AGI47173.1, 342 aa), TALC_00497 (AGI47498.1, 355 aa)
  (4R,5S)-dethiobiotin + (sulfur carrier)-SH + 2 reduced [2Fe-2S]-[ferredoxin] + 2 S-adenosyl-L-methionine = (sulfur carrier)-H + biotin + 2 5'-deoxyadenosine + 2 L-methionine + 2 oxidized [2Fe-2S]-[ferredoxin]
Not found in this genome: CypX (COG2124), BioW (COG1424), BioF (COG0156), BioA (COG0161), BioD (COG0132), BirA2 (COG0340)

Pathway or system: Biotin biosynthesis.
